# PLAU
Organism: Equus caballus

Receptors in cell-cell communication lists:
ITGAM: listed by ConnectomeDB2025; inferred from the human pair; PMID 21969013
LRP1: listed by ConnectomeDB2025; inferred from the human pair; PMID 10896774, 8490961
LRP2: listed by ConnectomeDB2025; inferred from the human pair; PMID 7673355, 8344937
PLAUR: listed by ConnectomeDB2025; inferred from the human pair; PMID 11501527, 16456079, 3023326
VLDLR: listed by ConnectomeDB2025; inferred from the human pair; PMID 7592875